Terpenoid backbone biosynthesis - Penicillium psychrofluorescens
KEGG pathway ppsf00900
Organism: Penicillium psychrofluorescens (Eukaryotes > Fungi > Ascomycetes > Eurotiomycetes)
Genes are placed on KEGG's reference pathway by orthology. The organism may not use every step.
Only part of this genome's gene assignments is listed here.
Class: Metabolism > Metabolism of terpenoids and polyketides

Terpenoids, also known as isoprenoids, are a large class of natural products consisting of isoprene (C5) units. There are two biosynthetic pathways, the mevalonate pathway and the non-mevalonate pathway or the MEP/DOXP pathway, for the terpenoid building blocks: isopentenyl diphosphate (IPP) and dimethylallyl diphosphate (DMAPP). The action of prenyltransferases then generates higher-order building blocks: geranyl diphosphate (GPP), farsenyl diphosphate (FPP), and geranylgeranyl diphosphate (GGPP), which are the precursors of monoterpenoids (C10), sesquiterpenoids (C15), and diterpenoids (C20), respectively. Condensation of these building blocks gives rise to the precursors of sterols (C30) and carotenoids (C40). The MEP/DOXP pathway is absent in higher animals and fungi, but in green plants the MEP/DOXP and mevalonate pathways co-exist in separate cellular compartments. The MEP/DOXP pathway, operating in the plastids, is responsible for the formation of essential oil monoterpenes and linalyl acetate, some sesquiterpenes, diterpenes, and carotenoids and phytol. The mevalonate pathway, operating in the cytosol, gives rise to triterpenes, sterols, and most sesquiterpenes.

C5 isoprenoid biosynthesis, mevalonate pathway (module M00095, complete in this genome)
Step 1: Acetyl-CoA <=> Acetoacetyl-CoA. 2 Acetyl-CoA <=> CoA + Acetoacetyl-CoA (R00238, EC 2.3.1.9). Catalysed by acetyl-CoA C-acetyltransferase: erg10B (300788735), PFLUO_LOCUS70 (300793118).
Step 2: Acetoacetyl-CoA + Acetyl-CoA => (S)-3-Hydroxy-3-methylglutaryl-CoA. (S)-3-Hydroxy-3-methylglutaryl-CoA + CoA <=> Acetyl-CoA + H2O + Acetoacetyl-CoA (R01978, EC 2.3.3.10). Catalysed by hydroxymethylglutaryl-CoA synthase: erg13A (300786633), erg13 (300792898).
Step 3: (S)-3-Hydroxy-3-methylglutaryl-CoA => (R)-Mevalonate. (R)-Mevalonate + CoA + 2 NADP+ <=> (S)-3-Hydroxy-3-methylglutaryl-CoA + 2 NADPH + 2 H+ (R02082, EC 1.1.1.34). Catalysed by hydroxymethylglutaryl-CoA reductase (NADPH): hmg1 (300792999).
Step 4: (R)-Mevalonate => (R)-5-Phosphomevalonate. ATP + (R)-Mevalonate <=> ADP + (R)-5-Phosphomevalonate (R02245, EC 2.7.1.36). Catalysed by mevalonate kinase: erg12 (300794281).
Step 5: (R)-5-Phosphomevalonate => (R)-5-Diphosphomevalonate. ATP + (R)-5-Phosphomevalonate <=> ADP + (R)-5-Diphosphomevalonate (R03245, EC 2.7.4.2). Catalysed by phosphomevalonate kinase: erg8 (300790655).
Step 6: (R)-5-Diphosphomevalonate => Isopentenyl diphosphate. ATP + (R)-5-Diphosphomevalonate <=> ADP + Orthophosphate + Isopentenyl diphosphate + CO2 (R01121, EC 4.1.1.33). Catalysed by diphosphomevalonate decarboxylase: mvd1 (300794383).
Step 7: Isopentenyl diphosphate <=> Dimethylallyl diphosphate (R01123, EC 5.3.3.2). Catalysed by isopentenyl-diphosphate Delta-isomerase: idi1 (300793513).

C10-C20 isoprenoid biosynthesis, non-plant eukaryotes (module M00367, complete in this genome)
Step 1: Dimethylallyl diphosphate + Isopentenyl diphosphate => Geranyl diphosphate. Dimethylallyl diphosphate + Isopentenyl diphosphate <=> Diphosphate + Geranyl diphosphate (R01658, EC 2.5.1.1). Catalysed by farnesyl diphosphate synthase: erg20 (300791687); geranylgeranyl diphosphate synthase, type III: PFLUO_LOCUS5955 (300791957).
Step 2: Geranyl diphosphate + Isopentenyl diphosphate => trans,trans-Farnesyl diphosphate. Geranyl diphosphate + Isopentenyl diphosphate <=> Diphosphate + trans,trans-Farnesyl diphosphate (R02003, EC 2.5.1.10). Catalysed by farnesyl diphosphate synthase: erg20; geranylgeranyl diphosphate synthase, type III: PFLUO_LOCUS5955.
Step 3: trans,trans-Farnesyl diphosphate + Isopentenyl diphosphate => Geranylgeranyl diphosphate. trans,trans-Farnesyl diphosphate + Isopentenyl diphosphate <=> Diphosphate + Geranylgeranyl diphosphate (R02061, EC 2.5.1.29). Catalysed by geranylgeranyl diphosphate synthase, type III: PFLUO_LOCUS5955.

Further reactions
- trans-Anhydromevalonate 5-phosphate => Isopentenyl phosphate. trans-Anhydromevalonate 5-phosphate <=> Isopentenyl phosphate + CO2 (R12895, EC 4.1.1.126). Catalysed by flavin prenyltransferase: PFLUO_LOCUS2810 (300788465).
- trans,trans-Farnesyl diphosphate => ditrans,polycis-Polyprenyl diphosphate. trans,trans-Farnesyl diphosphate + n Isopentenyl diphosphate <=> ditrans,polycis-Polyprenyl diphosphate + n Diphosphate (R05556, EC 2.5.1.87). Catalysed by ditrans,polycis-polyprenyl diphosphate synthase: PFLUO_LOCUS9010 (300795353); dehydrodolichyl diphosphate syntase complex subunit NUS1: PFLUO_LOCUS4200 (300790010).
- trans,trans-Farnesyl diphosphate => S-Farnesyl protein. trans,trans-Farnesyl diphosphate + Protein-cysteine <=> S-Farnesyl protein + Diphosphate (R09844, EC 2.5.1.58). Catalysed by protein farnesyltransferase/geranylgeranyltransferase type-1 subunit alpha: ramB (300794277).
- S-Farnesyl protein => Protein C-terminal S-farnesyl-L-cysteine. S-Farnesyl protein + H2O <=> Protein C-terminal S-farnesyl-L-cysteine + Peptide (R09845, EC 3.4.24.84). Catalysed by STE24 endopeptidase: PFLUO_LOCUS8070 (300794308); intramembrane prenyl-peptidase: PFLUO_LOCUS3119 (300788808).
- Protein C-terminal S-farnesyl-L-cysteine => Protein C-terminal S-farnesyl-L-cysteine methyl ester. S-Adenosyl-L-methionine + Protein C-terminal S-farnesyl-L-cysteine <=> S-Adenosyl-L-homocysteine + Protein C-terminal S-farnesyl-L-cysteine methyl ester (R04496, EC 2.1.1.100). Catalysed by protein-S-isoprenylcysteine O-methyltransferase: PFLUO_LOCUS9423 (300795811).
- Farnesylcysteine => 2-trans,6-trans-Farnesal. Farnesylcysteine + Oxygen + H2O <=> 2-trans,6-trans-Farnesal + L-Cysteine + Hydrogen peroxide (R09562, EC 1.8.3.5, 1.8.3.6). Catalysed by prenylcysteine oxidase / farnesylcysteine lyase: PFLUO_LOCUS4518 (300790362).

Modules complete in this genome
- C10-C20 isoprenoid biosynthesis, non-plant eukaryotes (M00367)
- C5 isoprenoid biosynthesis, mevalonate pathway (M00095)
